Pinene, camphor and geraniol degradation - Thalassotalea sp. HSM 43
KEGG pathway tht00907
Organism: Thalassotalea sp. HSM 43 (Prokaryotes > Bacteria > other Gammaproteobacteria > Thalassotalea)
Genes are placed on KEGG's reference pathway by orthology. The organism may not use every step.
Class: Metabolism > Metabolism of terpenoids and polyketides

[Reactions]
* 3-Hydroxy-3-(4-methylpent-3-en-1-yl)glutaryl-CoA => 7-Methyl-3-oxo-6-octenoyl-CoA. 3-Hydroxy-3-(4-methylpent-3-en-1-yl)glutaryl-CoA <=> 7-Methyl-3-oxo-6-octenoyl-CoA + Acetate (R08090, EC 4.1.3.4). Catalysed by hydroxymethylglutaryl-CoA lyase: E2K93_09055, E2K93_14165.
* 7-Methyl-3-oxo-6-octenoyl-CoA => 5-Methylhex-4-enoyl-CoA. 7-Methyl-3-oxo-6-octenoyl-CoA + CoA <=> 5-Methylhex-4-enoyl-CoA + Acetyl-CoA (R08091, EC 2.3.1.16). Catalysed by acetyl-CoA acyltransferase: fadA (E2K93_05245), fadI (E2K93_02645).
* (2E)-5-Methylhexa-2,4-dienoyl-CoA => 3-Hydroxy-5-methylhex-4-enoyl-CoA. (2E)-5-Methylhexa-2,4-dienoyl-CoA + H2O <=> 3-Hydroxy-5-methylhex-4-enoyl-CoA (R08093, EC 4.2.1.17). Catalysed by 3-hydroxyacyl-CoA dehydrogenase / enoyl-CoA hydratase / 3-hydroxybutyryl-CoA epimerase: fadJ (E2K93_02640); 3-hydroxyacyl-CoA dehydrogenase / enoyl-CoA hydratase / 3-hydroxybutyryl-CoA epimerase / enoyl-CoA isomerase: fadB (E2K93_05250).
* 3-Hydroxy-5-methylhex-4-enoyl-CoA => 5-Methyl-3-oxo-4-hexenoyl-CoA. 3-Hydroxy-5-methylhex-4-enoyl-CoA + NAD+ <=> 5-Methyl-3-oxo-4-hexenoyl-CoA + NADH + H+ (R08094, EC 1.1.1.35). Catalysed by 3-hydroxyacyl-CoA dehydrogenase / enoyl-CoA hydratase / 3-hydroxybutyryl-CoA epimerase: fadJ; 3-hydroxyacyl-CoA dehydrogenase / enoyl-CoA hydratase / 3-hydroxybutyryl-CoA epimerase / enoyl-CoA isomerase: fadB.
* 5-Methyl-3-oxo-4-hexenoyl-CoA => 3-Methylcrotonyl-CoA. 5-Methyl-3-oxo-4-hexenoyl-CoA + CoA <=> 3-Methylcrotonyl-CoA + Acetyl-CoA (R08095, EC 2.3.1.16). Catalysed by acetyl-CoA acyltransferase: fadA, fadI.
* cis-2-Methyl-5-isopropylhexa-2,5-dienoyl-CoA => 3-Hydroxy-2,6-dimethyl-5-methylene-heptanoyl-CoA. cis-2-Methyl-5-isopropylhexa-2,5-dienoyl-CoA + H2O <=> 3-Hydroxy-2,6-dimethyl-5-methylene-heptanoyl-CoA (R06411, EC 4.2.1.17). Catalysed by 3-hydroxyacyl-CoA dehydrogenase / enoyl-CoA hydratase / 3-hydroxybutyryl-CoA epimerase: fadJ; 3-hydroxyacyl-CoA dehydrogenase / enoyl-CoA hydratase / 3-hydroxybutyryl-CoA epimerase / enoyl-CoA isomerase: fadB.
* trans-2-Methyl-5-isopropylhexa-2,5-dienoyl-CoA => 3-Hydroxy-2,6-dimethyl-5-methylene-heptanoyl-CoA. trans-2-Methyl-5-isopropylhexa-2,5-dienoyl-CoA + H2O <=> 3-Hydroxy-2,6-dimethyl-5-methylene-heptanoyl-CoA (R06412, EC 4.2.1.17). Catalysed by 3-hydroxyacyl-CoA dehydrogenase / enoyl-CoA hydratase / 3-hydroxybutyryl-CoA epimerase: fadJ; 3-hydroxyacyl-CoA dehydrogenase / enoyl-CoA hydratase / 3-hydroxybutyryl-CoA epimerase / enoyl-CoA isomerase: fadB.
